Streptococcus dysgalactiae SCDR-SD1
===================================

Carbohydrate-active enzymes of this genome, by CAZy family (locus or protein name [GenBank protein]).
Taxonomy ID: 1334
Lineage: cellular organisms; Bacteria; Bacillati; Bacillota; Bacilli; Lactobacillales; Streptococcaceae; Streptococcus; group; Streptococcus dysgalactiae
Glycoside Hydrolases (GH) in 30 proteins; GlycosylTransferases (GT) in 14 proteins; Polysaccharide Lyases (PL) in 2 proteins; Carbohydrate Esterases (CE) in 2 proteins; Carbohydrate-Binding Modules (CBM) in 8 proteins

GH1 (1): EBL83_07105 [QFZ10018.1]
GH2 (2): EBL83_06170 [QFZ09844.1]; EBL83_07055 [QFZ10008.1]
GH3 (1): EBL83_06135 [QFZ09837.1]
GH13 (6): EBL83_08225 [QFZ10210.1]; EBL83_01500 [QFZ09011.1]; EBL83_01495 [QFZ09010.1]; EBL83_09065 (TreC) [QFZ10358.1]; EBL83_02620 [QFZ09211.1]; EBL83_01180 [QFZ08958.1]
GH23 (1): EBL83_04325 [QFZ09519.1]
GH25 (1): EBL83_02950 [QFZ09272.1]
GH32 (1): EBL83_08085 [QFZ10184.1]
GH35 (1): EBL83_03255 [QFZ09325.1]
GH38 (1): EBL83_07125 [QFZ10022.1]
GH73 (3): EBL83_03885 [QFZ09441.1]; EBL83_03890 [QFZ09442.1]; EBL83_07885 [QFZ10145.1]
GH77 (1): EBL83_05845 (MalQ) [QFZ09790.1]
GH84 (1): EBL83_07110 [QFZ10019.1]
GH88 (1): EBL83_03105 [QFZ09297.1]
GH92 (1): EBL83_07095 [QFZ10016.1]
GH125 (1): EBL83_07120 [QFZ10021.1]
GHnc (3): EBL83_04425 [QFZ09534.1]; EBL83_08050 [QFZ10177.1]; EBL83_09485 [QFZ10434.1]
GT2 (3): EBL83_03615 [QFZ09392.1]; EBL83_03020 (fragment) [QFZ09282.1]; EBL83_02590 [QFZ09207.1]
GT4 (3): EBL83_02630 [QFZ09213.1]; EBL83_02625 [QFZ09212.1]; EBL83_03610 [QFZ09391.1]
GT5 (1): EBL83_03460 (GlgA) [QFZ09362.1]
GT28 (1): EBL83_06685 [QFZ09943.1]
GT35 (1): EBL83_05840 (GlgP) [QFZ09789.1]
GT51 (3): EBL83_08915 [QFZ10332.1]; EBL83_00640 [QFZ08863.1]; EBL83_07395 [QFZ10059.1]
GT119 (2): EBL83_02985 [QFZ09278.1]; EBL83_03340 [QFZ09339.1]
PL12 (1): EBL83_03085 [QFZ09293.1]
CE4 (1): EBL83_06240 [QFZ09858.1]
CE9 (1): EBL83_07565 (NagA) [QFZ10088.1]
CBM34+GH13 (1): EBL83_05900 [QFZ09799.1]
CBM41+CBM41+CBM48+GH13 (1): EBL83_01185 [QFZ08959.1]
CBM41+CBM48+GH13 (1): EBL83_03440 (PulA) [QFZ09358.1]
CBM48+GH13 (1): EBL83_03445 (GlgB) [QFZ09359.1]
CBM50 (1): EBL83_02395 [QFZ09174.1]
CBM70+PL8 (1): EBL83_03135 [QFZ09303.1]